One subsystem of Gut microbiome atlas model msp_0895, a genome-scale metabolic model of Acetobacter sp. CAG:977 (metagenomic species pangenome msp_0895): 3 reactions.
The model file names no subsystems; reactions are grouped by the subsystem or pathway that their identifiers have in BiGG, VMH, KEGG or MetaCyc, so a group may be only a fragment of its pathway.

reaction | equation | compartment | EC | gene rule | PMID
Indole-3-acetaldehyde:NAD+ oxidoreductase | H2O + NAD + Indoleacetaldehyde => NADH + 2 H+ + Indoleacetate | cytosol | 1.2.1.3 | - | -
Indole-3-acetamide amidohydrolase | H2O + Indole-3-acetamide => NH3 + Indoleacetate | cytosol | 3.5.1.4 | - | -
5-Hydroxyindoleacetaldehyde:NAD+ oxidoreductase | H2O + NAD + 5-Hydroxyindoleacetaldehyde => NADH + 2 H+ + 5-Hydroxyindoleacetate | cytosol | 1.2.1.3 | - | -

Subsystem: Tryptophan metabolism